Organism: Chinchilla lanigera. Proteins placed by automatic annotation (unreviewed entries).

Member: glycerone-phosphate O-acyltransferase (EC 2.3.1.42). Genes: GNPAT (A0A8C2V184)
  dihydroxyacetone phosphate + hexadecanoyl-CoA = 1-hexadecanoylglycerone 3-phosphate + CoA [RHEA:40715]
  dihydroxyacetone phosphate + an acyl-CoA = a 1-acylglycerone 3-phosphate + CoA [RHEA:17657]

Pathway: glycerophospholipid metabolism (membrane lipid metabolism) in Chinchilla lanigera.
